Organism: Dictyostelium discoideum

Inferred computationally, by protein orthology, from the curated human pathway; names of forms and residue numbers follow that pathway's proteins.

Steps, following the curated links (steps without a link are placed after those that make their inputs):

Step 1: kynurenine + O2 + NADPH + H+ => 3-hydroxykynurenine + NADP+ + H2O
Inputs: O2 + NADPH + L-KYN + H+
Outputs: 3HKYN + H2O + NADP+
Compartment: cytosol
Catalyst: KMO [mitochondrial outer membrane], kynurenine 3-monooxygenase activity (EC 1.14.13.9)
Where:
  L-KYN = L-kynurenine zwitterion
  3HKYN = 3-hydroxy-L-kynurenine zwitterion
References, PMID: 4291901, 10672018
Leads to: step 4, step 2

Step 2: 3-hydroxykynurenine + H2O => 3-hydroxyanthranilate + alanine + H+
Inputs: 3HKYN + H2O
Outputs: 3HAA + L-Ala + H+
Compartment: cytosol
Catalyst: KYNU dimer, kynureninase activity (EC 3.7.1.3)
Where:
  3HAA = 3-hydroxyanthranilate
  L-Ala = L-alanine zwitterion
  KYNU dimer = complex of 2 PXLP-KYNU (kynu)
  PXLP-KYNU (kynu): with N6-pyridoxal phosphate-L-lysine at 276
References, PMID: 9180257
Leads to: step 3

Step 3: 3-hydroxyanthranilate + O2 => 2-amino-3-carboxymuconate semialdehyde
Inputs: 3HAA + O2
Outputs: ACS
Compartment: cytosol
Catalyst: HAAO, 3-hydroxyanthranilate 3,4-dioxygenase activity (EC 1.13.11.6)
Where:
  ACS = cis,cis-2-ammonio-3-(3-oxoprop-1-enyl)but-2-enedioate(1-)
  HAAO (as a complex) = complex of Fe2+, HAAO
References, PMID: 7514594

Step 4: AADAT transaminates 3HKYN to xanthurenate
Inputs: 3HKYN + glyoxylate
Outputs: L-glycine + H2O + xanthurenate
Compartment: cytosol
Catalyst: AADAT dimer, transaminase activity (EC 2.6.1)
Where:
  L-glycine = glycine zwitterion
  AADAT dimer = complex of 2 PXLP-AADAT (DDB_G0287711)
  PXLP-AADAT (DDB_G0287711): with N6-pyridoxal phosphate-L-lysine at 263
References, PMID: 29031603, 15880762, 18620547

Step 5: L-tryptophan(in) = L-tryptophan(out)
Inputs: L-Trp [extracellular region]
Outputs: L-Trp [cytosol]
Catalyst: SLC36A4 (DDB_G0293074) [plasma membrane], L-tryptophan transmembrane transporter activity
Where:
  L-Trp = L-tryptophan zwitterion
References, PMID: 23478338, 21097500
Leads to: step 6

Step 6: TDO tetramer dioxygenates L-Trp to NFK
Inputs: O2 + L-Trp
Outputs: NFK
Compartment: cytosol
Catalyst: TDO2 tetramer, L-tryptophan 2,3-dioxygenase activity (EC 1.13.11.11)
Where:
  NFK = N-formyl-L-kynurenine zwitterion
  TDO2 tetramer = complex of 4 TDO2, 2 ferroheme
  ferroheme = ferroheme b(2-)
References, PMID: 11469796, 1907934, 8666386

Step 7: PXLP-KYAT1 dimer transaminates L-KYN to KYNA
Inputs: L-KYN + 2OG
Outputs: L-Glu + KYNA + H2O
Compartment: cytosol
Catalyst: PXLP-KYAT1 dimer, L-kynurenine:2-oxoglutarate transaminase activity (EC 2.6.1.7)
Inhibitors (-): L-Phe | I3LACT, I3PROPA
Where:
  2OG = 2-oxoglutarate(2-)
  L-Glu = L-glutamate(1-)
  KYNA = kynurenate
  PXLP-KYAT1 dimer = complex of 2 PXLP-K247-KYAT1 (ccbl)
  PXLP-K247-KYAT1 (ccbl): with N6-pyridoxal phosphate-L-lysine at 247
  L-Phe = L-phenylalanine zwitterion
  I3LACT, I3PROPA = any of I3LACT, I3PROPA
  I3LACT = (R)-indole-3-lactic acid
  I3PROPA = 3-(1H-indol-3-yl)propanoic acid
References, PMID: 8294935, 19338303, 7883047, 13069505, 15364907

Step 8: kynurenine + 2-oxoglutarate => 4-(2-aminophenyl)-2,4-dioxobutanoic acid + glutamate
Inputs: L-KYN + 2OG
Outputs: APDBA + L-Glu
Compartment: mitochondrial matrix
Catalyst: AADAT dimer, L-kynurenine:2-oxoglutarate transaminase activity (EC 2.6.1.7)
Where:
  APDBA = 4-(2-aminophenyl)-2,4-dioxobutanoate
References, PMID: 18056995, 13069505

Participating genes (7): DDB_G0287711, DDB_G0293074, ccbl, haao, kmo, kynu, tdo

Pathway: Tryptophan catabolism
Reactome R-DDI-71240; GO: L-tryptophan catabolic process (GO:0006569)

Parent pathway: Amino acid and derivative metabolism

References, PMID: 1772073